L-proline degradation into L-glutamate in Bursaphelenchus xylophilus

Class: Amino-acid degradation. Proteins placed by automatic annotation (unreviewed entries).

Sub-pathway: L-glutamate from L-proline
Step 2 of 2: L-glutamate gamma-semialdehyde dehydrogenase (EC 1.2.1.88). Genes: BXYJ_LOCUS4329 (A0A1I7SW00)
  L-glutamate 5-semialdehyde + NAD(+) + H2O = L-glutamate + NADH + 2 H(+) [RHEA:30235]
